# Fatty acid degradation - Sphingomonas paucimobilis
KEGG pathway spau00071
Organism: Sphingomonas paucimobilis (Prokaryotes > Bacteria > Alphaproteobacteria > Sphingomonas)
Projected from a reference pathway through KEGG orthologs, so not all of it need apply to this organism.
Class: Metabolism > Lipid metabolism

beta-Oxidation (module M00087, partly present):
(1) Palmitoyl-CoA => trans-Hexadec-2-enoyl-CoA. Reaction R01279. No gene is listed for this step.
(2) trans-Hexadec-2-enoyl-CoA <=> (S)-3-Hydroxyhexadecanoyl-CoA. (S)-3-Hydroxyhexadecanoyl-CoA <=> trans-Hexadec-2-enoyl-CoA + H2O (R04738, EC 4.2.1.17). Catalysed by enoyl-CoA hydratase: DRN02_010065.
(3) (S)-3-Hydroxyhexadecanoyl-CoA <=> 3-Oxopalmitoyl-CoA. (S)-3-Hydroxyhexadecanoyl-CoA + NAD+ <=> 3-Oxopalmitoyl-CoA + NADH + H+ (R04737, EC 1.1.1.35). Catalysed by 3-hydroxyacyl-CoA dehydrogenase: DRN02_006230.
(4) 3-Oxopalmitoyl-CoA <=> Tetradecanoyl-CoA + Acetyl-CoA. Tetradecanoyl-CoA + Acetyl-CoA <=> CoA + 3-Oxopalmitoyl-CoA (R03991, EC 2.3.1.16). Catalysed by acetyl-CoA acyltransferase: DRN02_006235.
(5) Tetradecanoyl-CoA => trans-Tetradec-2-enoyl-CoA. Reaction R03990. No gene is listed for this step.
(6) trans-Tetradec-2-enoyl-CoA <=> (S)-3-Hydroxytetradecanoyl-CoA. (S)-3-Hydroxytetradecanoyl-CoA <=> trans-Tetradec-2-enoyl-CoA + H2O (R04740, EC 4.2.1.17). Catalysed by enoyl-CoA hydratase: DRN02_010065.
(7) (S)-3-Hydroxytetradecanoyl-CoA <=> 3-Oxotetradecanoyl-CoA. (S)-3-Hydroxytetradecanoyl-CoA + NAD+ <=> 3-Oxotetradecanoyl-CoA + NADH (R04739, EC 1.1.1.35). Catalysed by 3-hydroxyacyl-CoA dehydrogenase: DRN02_006230.
(8) 3-Oxotetradecanoyl-CoA <=> Lauroyl-CoA + Acetyl-CoA. Lauroyl-CoA + Acetyl-CoA <=> CoA + 3-Oxotetradecanoyl-CoA (R03858, EC 2.3.1.16). Catalysed by acetyl-CoA acyltransferase: DRN02_006235.
(9) Lauroyl-CoA => 2-trans-Dodecenoyl-CoA. Reaction R03857. No gene is listed for this step.
(10) 2-trans-Dodecenoyl-CoA <=> (S)-3-Hydroxydodecanoyl-CoA. (S)-3-Hydroxydodecanoyl-CoA <=> 2-trans-Dodecenoyl-CoA + H2O (R04170, EC 4.2.1.17). Catalysed by enoyl-CoA hydratase: DRN02_010065.
(11) (S)-3-Hydroxydodecanoyl-CoA <=> 3-Oxododecanoyl-CoA. (S)-3-Hydroxydodecanoyl-CoA + NAD+ <=> 3-Oxododecanoyl-CoA + NADH + H+ (R04741, EC 1.1.1.35). Catalysed by 3-hydroxyacyl-CoA dehydrogenase: DRN02_006230.
(12) 3-Oxododecanoyl-CoA <=> Decanoyl-CoA + Acetyl-CoA. Decanoyl-CoA + Acetyl-CoA <=> CoA + 3-Oxododecanoyl-CoA (R04742, EC 2.3.1.16). Catalysed by acetyl-CoA acyltransferase: DRN02_006235.
(13) Decanoyl-CoA => trans-Dec-2-enoyl-CoA. Reaction R04754. No gene is listed for this step.
(14) trans-Dec-2-enoyl-CoA <=> (S)-Hydroxydecanoyl-CoA. (S)-Hydroxydecanoyl-CoA <=> trans-Dec-2-enoyl-CoA + H2O (R04744, EC 4.2.1.17). Catalysed by enoyl-CoA hydratase: DRN02_010065.
(15) (S)-Hydroxydecanoyl-CoA <=> 3-Oxodecanoyl-CoA. (S)-Hydroxydecanoyl-CoA + NAD+ <=> 3-Oxodecanoyl-CoA + NADH + H+ (R04743, EC 1.1.1.35). Catalysed by 3-hydroxyacyl-CoA dehydrogenase: DRN02_006230.
(16) 3-Oxodecanoyl-CoA <=> Octanoyl-CoA + Acetyl-CoA. Octanoyl-CoA + Acetyl-CoA <=> CoA + 3-Oxodecanoyl-CoA (R03778, EC 2.3.1.16). Catalysed by acetyl-CoA acyltransferase: DRN02_006235.
(17) Octanoyl-CoA => trans-Oct-2-enoyl-CoA. Reaction R03777. No gene is listed for this step.
(18) trans-Oct-2-enoyl-CoA <=> (S)-3-Hydroxyoctanoyl-CoA. (S)-3-Hydroxyoctanoyl-CoA <=> trans-Oct-2-enoyl-CoA + H2O (R04746, EC 4.2.1.17). Catalysed by enoyl-CoA hydratase: DRN02_010065.
(19) (S)-3-Hydroxyoctanoyl-CoA <=> 3-Oxooctanoyl-CoA. (S)-3-Hydroxyoctanoyl-CoA + NAD+ <=> 3-Oxooctanoyl-CoA + NADH + H+ (R04745, EC 1.1.1.35). Catalysed by 3-hydroxyacyl-CoA dehydrogenase: DRN02_006230.
(20) 3-Oxooctanoyl-CoA <=> Hexanoyl-CoA + Acetyl-CoA. Hexanoyl-CoA + Acetyl-CoA <=> CoA + 3-Oxooctanoyl-CoA (R04747, EC 2.3.1.16). Catalysed by acetyl-CoA acyltransferase: DRN02_006235.
(21) Hexanoyl-CoA => trans-Hex-2-enoyl-CoA. Reaction R04751. No gene is listed for this step.
(22) trans-Hex-2-enoyl-CoA <=> (S)-Hydroxyhexanoyl-CoA. (S)-Hydroxyhexanoyl-CoA <=> trans-Hex-2-enoyl-CoA + H2O (R04749, EC 4.2.1.17). Catalysed by enoyl-CoA hydratase: DRN02_010065.
(23) (S)-Hydroxyhexanoyl-CoA <=> 3-Oxohexanoyl-CoA. (S)-Hydroxyhexanoyl-CoA + NAD+ <=> 3-Oxohexanoyl-CoA + NADH + H+ (R04748, EC 1.1.1.35). Catalysed by 3-hydroxyacyl-CoA dehydrogenase: DRN02_006230.
(24) 3-Oxohexanoyl-CoA <=> Butanoyl-CoA + Acetyl-CoA. Acetyl-CoA + Butanoyl-CoA <=> CoA + 3-Oxohexanoyl-CoA (R01177, EC 2.3.1.16, 2.3.1.9). Catalysed by acetyl-CoA C-acetyltransferase: DRN02_010045, DRN02_017425; acetyl-CoA acyltransferase: DRN02_006235.
(25) Butanoyl-CoA => Crotonoyl-CoA. Reaction R01175. No gene is listed for this step.
(26) Crotonoyl-CoA <=> (S)-3-Hydroxybutanoyl-CoA. (S)-3-Hydroxybutanoyl-CoA <=> Crotonoyl-CoA + H2O (R03026, EC 4.2.1.17). Catalysed by enoyl-CoA hydratase: DRN02_010065.
(27) (S)-3-Hydroxybutanoyl-CoA <=> Acetoacetyl-CoA. (S)-3-Hydroxybutanoyl-CoA + NAD+ <=> Acetoacetyl-CoA + NADH + H+ (R01975, EC 1.1.1.35). Catalysed by 3-hydroxyacyl-CoA dehydrogenase: DRN02_006230.
(28) Acetoacetyl-CoA <=> Acetyl-CoA. 2 Acetyl-CoA <=> CoA + Acetoacetyl-CoA (R00238, EC 2.3.1.16, 2.3.1.9). Catalysed by acetyl-CoA C-acetyltransferase: DRN02_010045, DRN02_017425; acetyl-CoA acyltransferase: DRN02_006235.

Further reactions:
  Hexadecanoic acid <=> Palmitoyl-CoA. ATP + Hexadecanoic acid + CoA <=> AMP + Palmitoyl-CoA + Diphosphate (R01280, EC 6.2.1.3). Catalysed by long-chain-fatty-acid---CoA ligase: DRN02_006240, DRN02_010200.
  Glutaryl-CoA => Crotonoyl-CoA. Glutaryl-CoA + FAD <=> FADH2 + Crotonoyl-CoA + CO2 (R02487, EC 1.3.8.6). Catalysed by glutaryl-CoA dehydrogenase: DRN02_001050.
  Primary alcohol <=> Aldehyde. Primary alcohol + NAD+ <=> Aldehyde + NADH + H+ (R00623, EC 1.1.1.1). Catalysed by S-(hydroxymethyl)glutathione dehydrogenase / alcohol dehydrogenase: DRN02_017570; alcohol dehydrogenase, propanol-preferring: adhP (DRN02_000945), adhP (DRN02_002490).
  Fatty acid => alpha-Hydroxy fatty acid. [Reduced NADPH---hemoprotein reductase] + Fatty acid + Oxygen <=> alpha-Hydroxy fatty acid + [Oxidized NADPH---hemoprotein reductase] + H2O (R04121, EC 1.14.14.1). Catalysed by cytochrome P450 / NADPH-cytochrome P450 reductase: DRN02_009595.
  Oxidized rubredoxin => Reduced rubredoxin. 2 Reduced rubredoxin + NAD+ + H+ <=> 2 Oxidized rubredoxin + NADH (R02000, EC 1.18.1.3). Catalysed by 3-phenylpropionate/trans-cinnamate dioxygenase ferredoxin reductase component: DRN02_006290.

Modules complete in this genome:
  beta-Oxidation, acyl-CoA synthesis (M00086)
